One subsystem of Psolitum (Penicillium-GEMs), a genome-scale metabolic model of Penicillium solitum: 3 reactions and 4 genes.
The model file names no subsystems; reactions are grouped by the subsystem or pathway that their identifiers have in BiGG, VMH, KEGG or MetaCyc, so a group may be only a fragment of its pathway.

1. no name ENZRXN-22417
   H2O + H+ + 2-iminopropanoate => pyruvate + ammonium  (CCO-CYTOSOL)
   Genes: PENSP10T00000008821

2. no name O-SUCCHOMOSERLYASE-ENZRXN
   O-succinyl-L-homoserine + L-cysteine <=> succinate + L-cystathionine + H+  (CCO-CYTOSOL)
   Genes: PENSP10T00000008037 or PENSP10T00000011571

3. no name ENZRXN-703
   N5-methyl--tetrahydropteroyl tri-L-glutamate + L-homocysteine => tetrahydropteroyl tri-L-glutamate + L-methionine  (CCO-CYTOSOL)
   Genes: PENSP10T00000003132

Subsystem: L-methionine biosynthesis I